Organism: Leersia perrieri

Inferred computationally, by protein orthology, from the curated rice pathway; names of forms and residue numbers follow that pathway's proteins.

Steps in order:

Step 1: Cyanate lyase
HCO3- + cyanate + H+ → CO2 + carbamate
Takes place in: cytosol
Catalyst: CYN, cyanate hydratase activity (EC 4.2.1.104)
Where:
  HCO3- = hydrogencarbonate
Leads to: step 2

Step 2: carbonic anhydrase
CO2 + H2O → HCO3-
Takes place in: cytosol
Catalyst: carbonate dehydratase, carbonate dehydratase activity (EC 4.2.1.1)
Where:
  carbonate dehydratase = any of LPERR04G08610, LPERR08G12380, LPERR08G14640, Homologues of bifunctional monodehydroascorbate reductase and carbonic anhydrasenectarin-3 precursor (LOC_OS08G36680), LPERR09G09080, LPERR12G03100, LPERR01G20630, LPERR09G09530
  Homologues of bifunctional monodehydroascorbate reductase and carbonic anhydrasenectarin-3 precursor (LOC_OS08G36680) = any of LPERR08G14660, LPERR08G14650

Members (10): CYN, LPERR01G20630, LPERR04G08610, LPERR08G12380, LPERR08G14640, LPERR08G14650, LPERR08G14660, LPERR09G09080, LPERR09G09530, LPERR12G03100

Name of the pathway: Cyanate degradation
Plant Reactome R-LPE-1119586; GO: cyanate catabolic process (GO:0009440)

Part of: Inorganic nutrients metabolism